methylsalicylate biosynthesis

Organism: Zea mays M37W
Source: MaizeGDB_E2P2_M37W E2P2 pathway table (computationally predicted pathway/genome database)

Reaction steps:
1. S-adenosyl-L-methionine + salicylate => methylsalicylate + S-adenosyl-L-homocysteine (EC 2.1.1.274; RXN-6723)
   enzyme: salicylate carboxymethyltransferase, encoded by Zm00032ab126190, Zm00032ab160020, Zm00032ab206090

Genes (3): Zm00032ab126190, Zm00032ab160020, Zm00032ab206090

Identifier: PWY18C3-22
Pathway class: Salicylate Biosynthesis
Linked pathways: methylsalicylate -> methylsalicylate degradation -> phenylpropanoid volatiles glycoconjugation (tomato); salicylate -> salicylate biosynthesis II
Expected taxonomic range: Magnoliopsida
Expected taxonomic range: Magnoliopsida
References: PMID 9881368, 24692651, 23955880, 26197563, 16222805, 11960742, 20462477, 23383981, 12921438, 8880210, 17810266, 15283665, 17904410, 17916738, 17916698, 19131332, 21311035, 20070566, 20059742

Summary (from the reference record of this pathway):
The organic volatile methylsalicylate is one of the more than 400 identified volatile organic compounds (VOCs) in plants detected so far [PMID 9881368] which play important roles in defining taste and aroma in fruits such as tomato [PMID 24692651]. But VOCs also represent compounds involved in plant defense through luring predators to plants preyed on by pests [PMID 23955880, 26197563, 16222805] and reproductive biology by attracting pollinators [PMID 11960742, 20462477, 23383981, 12921438]. Although hundreds of VOCs have been found in tomato, methylsalicylate belongs to the few aroma and flavor forming volatile compounds which are above the range of olfactory threshold perceivable by humans. Methylsalicylate is the principal compound (98%) found in essential oil of the perennial plant wintergreen (Gaultheria procumbens) and has been frequently used as food and medicinal additive claimed to have contributed to a drop in cardiovascular mortality in the United States. On the other side, methylsalicylate has also been under investigation because of potential poisoning effects on humans [PMID 8880210]. The catalyzing enzyme, i.e. salicylate 1-O-methyltransferase has been first characterized from Clarkia breweri which is also a member of a new methyltransferase family referred to as SABATH. Salicylate is known as an hormone that is involved in systemic disease resistant in plants, also referred to as systemic acquired resistance (SAR) [PMID 17810266, 15283665, 17904410] but growing evidence points to methylsalicylate as the transmitted signal [PMID 17916738, 17916698, 19131332, 21311035]. However, in order to initiate SAR methylsalicylate must be converted back to salicylate at the target location because in many cases O-methylester of plant hormones have been shown to be ineffective (see methylsalicylate degradation). In tomato, a cDNA encoding a salicylate O-methyltransferase (SAMT1) has been identified, cloned and expressed in E. coli and subsequently subjected to biochemical assays to determine catalytic properties of the enzyme [PMID 20070566]. It could be demonstrated that the SAMT1 encoded protein was very specific for salicylate forming methylsalicylate, hence acting as a salicylate 1-O-methyltransferase. This finding was confirmed by in vivo experiments with sense and antisense transgenic plants either producing significantly more methylsalicylate than control plants or significantly less of the methylsalicylate product [PMID 20070566]. In addition, silencing SAMT1 resulted in a higher infection rate by spider mites (Tetranychus urticae) in tomato because this plant pest became virtually undetectable for their predators. The switching-off of SAMT1 also made tomato plants more prone towards the root fungus Fusarium oxysporum indicating that SAMT1 and its encoded enzyme is able to interfere with direct and indirect plant defense reactions [PMID 20059742].
